Organism: Janthinobacterium agaricidamnosum. Proteins placed by automatic annotation (unreviewed entries).

Sub-pathway: L-cysteine from L-serine
Step 2 of 2: cysteine synthase (EC 2.5.1.47). Genes: cysM (D9M09_04990, A0A3G2E5I6), cysK (D9M09_23800, A0A3G2EF51)
  O-acetyl-L-serine + hydrogen sulfide = L-cysteine + acetate [RHEA:14829]

Pathway: L-cysteine biosynthesis (amino-acid biosynthesis) in Janthinobacterium agaricidamnosum.
